# Cytoskeleton organisation > microfilament network > actin polymerisation > fimbrin actin-crosslinking factor

Organism: Selaginella moellendorffii
Source: MapMan bin assignment (PLAZA 5.0)

Genes assigned to this bin (7):
SMO169G0027 SMO271G0005 SMO271G0012 SMO271G0042 SMO271G0071 SMO271G0111 SMO308G0030

Identifier: 20.2.2.4
Parent bin: Cytoskeleton organisation > microfilament network > actin polymerisation
